Organism: Pseudocercospora musae. Proteins placed by automatic annotation (unreviewed entries).

Sub-pathway: 2-oxobutanoate from L-threonine
Step 1 of 1: threonine ammonia-lyase (EC 4.3.1.19). Genes: AC579_6967 (A0A139IAM6)
  L-threonine = 2-oxobutanoate + NH4(+) [RHEA:22108]

Sub-pathway: L-isoleucine from 2-oxobutanoate
Step 1 of 4: acetolactate synthase (EC 2.2.1.6). Genes: AC579_9861 (A0A139I8G6), AC579_123 (A0A139ILX6)
  2 pyruvate + H(+) = (2S)-2-acetolactate + CO2 [RHEA:25249]
Step 2 of 4: ketol-acid reductoisomerase (NADP(+)) (EC 1.1.1.86); ketol-acid reductoisomerase [NAD(P)(+)] (EC 1.1.1.383). Genes: AC579_43 (A0A139IGK4)
  (2R)-2,3-dihydroxy-3-methylbutanoate + NADP(+) = (2S)-2-acetolactate + NADPH + H(+) [RHEA:22068]
  (2R,3R)-2,3-dihydroxy-3-methylpentanoate + NADP(+) = (S)-2-ethyl-2-hydroxy-3-oxobutanoate + NADPH + H(+) [RHEA:13493]

Pathway: L-isoleucine biosynthesis (amino-acid biosynthesis) in Pseudocercospora musae.
